Clusters of the STRING functional association network
Organism: Trueperella pyogenes

Mixed, incl. Glycosyl transferases group 1, and Regulation of growth rate: AHU89458.1, AHU89459.1, AHU89460.1, AHU89461.1, AHU90483.1, AHU89462.1, AHU89463.1, AHU89473.1
Mixed, incl. RNA pseudouridylate synthase, and Nucleotidyltransferase superfamily: hflX, AHU89069.1, rsfS, obgE, AHU89338.1
Glycosyl transferase family 2, and Protein of unknown function DUF2304: AHU89033.1, AHU90418.1, AHU89034.1, AHU89035.1, AHU89036.1
Glycosyl transferase 4-like domain, and Fumarase C C-terminus: aspA, AHU90484.1, AHU90485.1, AHU89464.1, AHU90486.1
Extracellular polysaccharide metabolic process, and Glycosyltransferase Family 4: AHU90481.1, AHU89456.1, AHU90482.1, AHU89457.1, AHU90638.1
Mixed, incl. Glycosyl transferase 4-like, and Nucleotidyl transferase: AHU89031.1, AHU89032.1, AHU90420.1, AHU89037.1, AHU89038.1, AHU89039.1, AHU90421.1, AHU89040.1, AHU89811.1, AHU89812.1
Mixed, incl. DNA-binding HTH domain, TetR-type, and Glycosyl transferase family 2: AHU89031.1, AHU89032.1, AHU90420.1, AHU89811.1, AHU89812.1
Mixed, incl. Glycosyl transferase 4-like, and Nucleotidyl transferase: AHU89037.1, AHU89038.1, AHU89039.1, AHU90421.1, AHU89040.1
Mostly uncharacterized, incl. Acyltransferase family, and Protein of unknown function (DUF559): AHU90468.1, AHU90469.1, AHU89328.1, AHU90527.1, AHU90571.1, AHU89900.1, AHU90577.1, AHU89925.1, AHU89950.1, AHU89991.1, AHU89992.1, AHU90598.1, AHU90030.1, AHU90600.1, AHU90043.1, AHU90044.1, AHU90045.1, AHU90261.1, AHU90262.1, AHU90263.1, AHU90293.1
Mixed, incl. Protein of unknown function (DUF559), and Domain in cystathionine beta-synthase and other proteins.: AHU90527.1, AHU90571.1, AHU90598.1, AHU90030.1, AHU90600.1, AHU90043.1, AHU90044.1, AHU90045.1, AHU90261.1, AHU90262.1, AHU90263.1, AHU90293.1
Mixed, incl. Protein of unknown function (DUF559), and DNA-binding HTH domain, TetR-type: AHU90527.1, AHU90571.1, AHU90598.1, AHU90030.1, AHU90600.1, AHU90293.1
Mixed, incl. Photosynthesis, and Acyltransferase family: AHU90468.1, AHU90469.1, AHU89328.1, AHU90577.1, AHU89925.1, AHU89950.1
Mixed, incl. Prevention of phagosomal-lysosomal fusion, and Dicarboxylic acid biosynthetic process: cadA, AHU90353.1, AHU90354.1, AHU90355.1, mltG, AHU88784.1, AHU88786.1, AHU88788.1, AHU88789.1, AHU90356.1, AHU90357.1, AHU88791.1, AHU88968.1, AHU89135.1, AHU89136.1, AHU89137.1, AHU89138.1, AHU89196.1, AHU89542.1, AHU89543.1, AHU89544.1, AHU90495.1, AHU90496.1, AHU89615.1, AHU90512.1, AHU90513.1, AHU89620.1, AHU89621.1, AHU89622.1, AHU89623.1, AHU89624.1, AHU89625.1, AHU89723.1, AHU90541.1, copZ, AHU89725.1, AHU90007.1, AHU90081.1, AHU90082.1, AHU90083.1, AHU90084.1, AHU90620.1, AHU90127.1, AHU90128.1, AHU90129.1
Mixed, incl. Prevention of phagosomal-lysosomal fusion, and Dicarboxylic acid biosynthetic process: cadA, AHU90353.1, AHU90354.1, AHU90355.1, mltG, AHU88784.1, AHU88786.1, AHU88788.1, AHU88789.1, AHU90356.1, AHU90357.1, AHU88791.1, AHU88968.1, AHU89135.1, AHU89136.1, AHU89137.1, AHU89138.1, AHU89196.1, AHU89542.1, AHU89543.1, AHU89544.1, AHU90495.1, AHU90496.1, AHU89723.1, AHU90541.1, copZ, AHU89725.1, AHU90007.1, AHU90081.1, AHU90082.1, AHU90083.1, AHU90084.1, AHU90620.1, AHU90127.1, AHU90128.1, AHU90129.1
Mixed, incl. Prevention of phagosomal-lysosomal fusion, and Amino acid transport: AHU90356.1, AHU90357.1, AHU88791.1, AHU88968.1, AHU89135.1, AHU89136.1, AHU89137.1, AHU89138.1, AHU89196.1, AHU89542.1, AHU89543.1, AHU89544.1, AHU90495.1, AHU90496.1, AHU90083.1, AHU90620.1, AHU90127.1, AHU90128.1, AHU90129.1
ATP synthesis, and RF-1 domain: prfA, prmC, AHU90275.1, AHU90276.1, AHU90643.1, atpB, atpE, atpF, atpH, atpA, atpG, atpD_1, atpC, AHU90645.1, nucS
Mixed, incl. Prevention of phagosomal-lysosomal fusion, and Domain present in phytochromes and cGMP-specific phosphodiesterases.: AHU88791.1, AHU88968.1, AHU89135.1, AHU89136.1, AHU89137.1, AHU89138.1, AHU89196.1, AHU89542.1, AHU89543.1, AHU89544.1, AHU90495.1, AHU90496.1, AHU90083.1
Mixed, incl. Domain present in phytochromes and cGMP-specific phosphodiesterases., and DDE transposase sub-family: AHU89196.1, AHU89542.1, AHU89543.1, AHU90495.1, AHU90496.1
Mixed, incl. Sugar (and other) transporter, and Amino acid transport: AHU88791.1, AHU88968.1, AHU89135.1, AHU89136.1, AHU89137.1, AHU89138.1
ATP synthesis: atpB, atpE, atpF, atpH, atpA, atpG, atpD_1, atpC
Mixed, incl. Heavy-metal-associated domain, and Chorismate biosynthetic process: cadA, AHU90353.1, AHU90354.1, AHU90355.1, mltG, AHU88784.1, AHU88786.1, AHU88788.1, AHU88789.1, AHU89723.1, AHU90541.1, copZ, AHU89725.1, AHU90007.1, AHU90081.1, AHU90082.1, AHU90084.1
Heavy-metal-associated domain, and SNARE associated Golgi protein: cadA, AHU89723.1, AHU90541.1, copZ, AHU89725.1
Mixed, incl. Chorismate biosynthetic process, and RNA 5-end processing: AHU90353.1, AHU90354.1, AHU90355.1, mltG, AHU88784.1, AHU88786.1
Mixed, incl. ABC-2 type transporter, and ABC transporter: AHU89615.1, AHU90512.1, AHU90513.1, AHU89620.1, AHU89621.1
Mixed, incl. ABC transporter transmembrane region, and Cobalt transport protein: AHU88868.1, AHU88869.1, AHU89058.1, AHU90424.1, AHU89059.1, AHU89132.1, AHU89133.1, AHU89205.1, cydB, cydD, cydC, AHU89210.1, AHU89211.1, AHU89287.1, AHU89288.1, AHU90471.1, lolD_3, AHU89343.1, AHU89374.1, AHU89375.1, AHU89376.1, AHU89377.1, AHU89381.1, AHU89382.1, AHU89383.1, AHU89384.1, AHU89488.1, AHU89489.1, AHU89566.1, AHU89567.1, AHU90500.1, nhaA, AHU89728.1, AHU89729.1, AHU89730.1, AHU89731.1, AHU89732.1, AHU89733.1, AHU89782.1, AHU89783.1, AHU89784.1, AHU89785.1, AHU89786.1, AHU89787.1, AHU89788.1, AHU90555.1, AHU89789.1, AHU89882.1, AHU89910.1, AHU89911.1, AHU89980.1, AHU89981.1, AHU90134.1, AHU90621.1, AHU90135.1, AHU90136.1
Mixed, incl. ABC transporter transmembrane region, and Cobalt transport protein: AHU89287.1, AHU89288.1, AHU89374.1, AHU89375.1, AHU89376.1, AHU89377.1, AHU89728.1, AHU89729.1, AHU89730.1, AHU89731.1, AHU89732.1, AHU89733.1, AHU89782.1, AHU89783.1, AHU89784.1, AHU89785.1, AHU89786.1, AHU89787.1, AHU89788.1, AHU90555.1, AHU89789.1, AHU89910.1, AHU89911.1, AHU89980.1, AHU89981.1, AHU90134.1, AHU90621.1, AHU90135.1, AHU90136.1
Mixed, incl. ABC transporter transmembrane region, and Tricarboxylic acid metabolic process: AHU89287.1, AHU89288.1, AHU89728.1, AHU89729.1, AHU89730.1, AHU89731.1, AHU89732.1, AHU89733.1, AHU89782.1, AHU89783.1, AHU89784.1, AHU89785.1, AHU89786.1, AHU89910.1, AHU89911.1, AHU89980.1, AHU89981.1
Mixed, incl. Mtb iron assimilation by chelation, and Tricarboxylic acid metabolic process: AHU89728.1, AHU89729.1, AHU89730.1, AHU89731.1, AHU89732.1, AHU89733.1, AHU89782.1, AHU89783.1, AHU89784.1, AHU89785.1, AHU89786.1
Tricarboxylic acid metabolic process, and Mtb iron assimilation by chelation: AHU89729.1, AHU89730.1, AHU89731.1, AHU89732.1, AHU89733.1
Tricarboxylic acid metabolic process, and Mtb iron assimilation by chelation: AHU89782.1, AHU89783.1, AHU89784.1, AHU89785.1, AHU89786.1
Negative regulation of RNA biosynthetic process, and ABC transporter transmembrane region: AHU89287.1, AHU89288.1, AHU89910.1, AHU89911.1, AHU89980.1, AHU89981.1
Mixed, incl. Cobalt transport protein, and Nucleoplasm: AHU89374.1, AHU89375.1, AHU89376.1, AHU89377.1, AHU90134.1, AHU90621.1, AHU90135.1
Mixed, incl. ABC transporter transmembrane region, and Cytochrome complex: AHU88868.1, AHU88869.1, AHU89058.1, AHU90424.1, AHU89059.1, AHU89132.1, AHU89133.1, AHU89205.1, cydB, cydD, cydC, AHU89210.1, AHU89211.1, AHU90471.1, lolD_3, AHU89343.1, AHU89381.1, AHU89382.1, AHU89383.1, AHU89384.1, AHU89488.1, AHU89489.1, AHU89566.1, AHU89567.1, AHU90500.1, nhaA, AHU89882.1
ABC transporter transmembrane region, and Cytochrome complex: AHU88868.1, AHU88869.1, AHU89132.1, AHU89133.1, AHU89205.1, cydB, cydD, cydC, AHU89210.1, AHU89211.1, AHU89488.1, AHU89489.1, AHU89882.1
Mixed, incl. Cytochrome complex, and Sulfur compound transport: AHU89132.1, AHU89133.1, AHU89205.1, cydB, cydD, cydC, AHU89210.1, AHU89211.1
Mtb iron assimilation by chelation: AHU88868.1, AHU88869.1, AHU89488.1, AHU89489.1, AHU89882.1
Mixed, incl. Regulation of pH, and MacB, ATP-binding domain: AHU90471.1, lolD_3, AHU89343.1, AHU89566.1, AHU89567.1, AHU90500.1, nhaA
Mixed, incl. RF-1 domain, and Protein alkylation: prfA, prmC, AHU90275.1, AHU90276.1, AHU90643.1
Quorum sensing, and ROK family: AHU89490.1, AHU89491.1, AHU89492.1, AHU89514.1, AHU89515.1, AHU89516.1, AHU89517.1, AHU89518.1, AHU89765.1, AHU89766.1, AHU89767.1, AHU90545.1, AHU89768.1, gsiC_1, AHU89770.1, AHU89771.1, AHU90546.1, AHU90157.1, AHU90243.1, AHU90244.1, AHU90245.1, AHU90246.1, AHU90247.1, gsiA_5, AHU90250.1, nanE, rpoE, AHU90255.1
Quorum sensing, and Sigma factor: AHU89490.1, AHU89491.1, AHU89492.1, AHU89514.1, AHU89515.1, AHU89516.1, AHU89517.1, AHU89518.1, AHU89768.1, gsiC_1, AHU89770.1, AHU89771.1, AHU90243.1, AHU90244.1, AHU90245.1, AHU90246.1, AHU90247.1, gsiA_5, AHU90250.1, nanE, rpoE, AHU90255.1
